One subsystem of EMBL GEMs Sphaerochaeta pleomorpha str Grapes, a genome-scale metabolic model of Sphaerochaeta pleomorpha str Grapes: 23 reactions and 13 genes.
The model file names no subsystems; reactions are grouped by the subsystem or pathway that their identifiers have in BiGG, VMH, KEGG or MetaCyc, so a group may be only a fragment of its pathway.

1. Calcium / sodium antiporter (1:1)
   Calcium [cytosol] + Sodium [periplasm] <-> Sodium [cytosol] + Calcium [periplasm]
   Genes: WP_014271221.1

2. Chloride transport out via proton antiport (2:1) (periplasm)
   H+ [cytosol] + 2 Chloride [periplasm] -> 2 Chloride [cytosol] + H+ [periplasm]
   Genes: WP_014269312.1

3. Copper transport in via permease (no H+)
   Cu2+ [periplasm] -> Cu2+ [cytosol]
   Genes: WP_014270824.1

4. Potassium transport in via proton symport (periplasm)
   H+ [periplasm] + Potassium [periplasm] -> H+ [cytosol] + Potassium [cytosol]
   Genes: WP_014271230.1

5. Magnesium (Mg+2) ABC transporter (ubtake, periplasm), EC 3.6.3.2
   ATP [cytosol] + H2O [cytosol] + Magnesium [periplasm] -> ADP [cytosol] + H+ [cytosol] + Magnesium [cytosol] + Phosphate [cytosol]
   Genes: WP_014269571.1

6. Sodium transport out via proton antiport (cytoplasm to periplasm)
   Sodium [cytosol] + H+ [periplasm] -> H+ [cytosol] + Sodium [periplasm]
   Genes: WP_014269664.1 or WP_014270903.1

7. Ammonia reversible transport (periplasm)
   Ammonium [periplasm] <-> Ammonium [cytosol]
   Genes: none (spontaneous)

8. Salmochelin S4 Fe III transport via ABC system periplasm
   ATP [cytosol] + H2O [cytosol] + Salmochelin-S4-Fe-III [periplasm] -> ADP [cytosol] + H+ [cytosol] + Phosphate [cytosol] + Salmochelin-S4-Fe-III [cytosol]

9. Salmochelin S4 Fe III reduction Fe III unloading
   Reduced FMN + 2 Salmochelin-S4-Fe-III -> 2 Fe2+ + FMN + 2 H+ + 2 Salmochelin-S4  (cytosol)

10. Salmochelin S4 transport secretion periplasm
   H+ [periplasm] + Salmochelin-S4 [periplasm] -> H+ [cytosol] + Salmochelin-S4 [extracellular space]

11. Sulfate transport in via proton symport (periplasm to cytoplasm)
   H+ [periplasm] + Sulfate [periplasm] -> H+ [cytosol] + Sulfate [cytosol]
   Genes: WP_041385116.1

12. Cadmium (Cd+2) transport out via proton antiport (periplasm)
   Cadmium [cytosol] + H+ [periplasm] -> H+ [cytosol] + Cadmium [periplasm]
   Genes: WP_014271400.1

13. Cadmium (+2) transport in via permease (no H+)
   Cadmium [periplasm] -> Cadmium [cytosol]
   Genes: WP_014270824.1

14. Cobalt (Co+2) transport out via proton antiport (periplasm)
   Co2+ [cytosol] + H+ [periplasm] -> H+ [cytosol] + Co2+ [periplasm]
   Genes: WP_014271400.1

15. Cobalt transport in via permease (no H+)
   Co2+ [periplasm] -> Co2+ [cytosol]
   Genes: WP_014270824.1

16. Manganese (Mn+2) transport out via proton antiport (periplasm)
   Mn2+ [cytosol] + H+ [periplasm] -> H+ [cytosol] + Mn2+ [periplasm]
   Genes: WP_014271400.1

17. Manganese transport in via permease (no H+)
   Mn2+ [periplasm] -> Mn2+ [cytosol]
   Genes: WP_014270824.1

18. Nickle (Ni+2) transport out via proton antiport (periplasm)
   Nickel [cytosol] + H+ [periplasm] -> H+ [cytosol] + Nickel [periplasm]
   Genes: WP_014271400.1

19. Nickel (+2) transport in via permease (no H+)
   Nickel [periplasm] -> Nickel [cytosol]

20. Zinc (Zn+2) ABC transporter, efflux (periplasm), EC 3.6.3.5
   ATP [cytosol] + H2O [cytosol] + Zinc [cytosol] -> ADP [cytosol] + H+ [cytosol] + Phosphate [cytosol] + Zinc [periplasm]
   Genes: WP_014271398.1

21. Zinc transport in via permease (no H+)
   Zinc [periplasm] -> Zinc [cytosol]
   Genes: WP_014270824.1

22. Zinc (Zn+2) transport out via proton antiport (periplasm)
   Zinc [cytosol] + H+ [periplasm] -> H+ [cytosol] + Zinc [periplasm]
   Genes: WP_014271400.1

23. Zinc (Zn+2) transport via ABC system (periplasm), EC 3.6.3.5
   ATP [cytosol] + H2O [cytosol] + Zinc [periplasm] -> ADP [cytosol] + H+ [cytosol] + Phosphate [cytosol] + Zinc [cytosol]
   Genes: WP_014270844.1 and WP_014270845.1 and WP_014270846.1

Subsystem: Inorganic Ion Transport and Metabolism